Alginate biosynthesis in Herbaspirillum aquaticum

Class: Glycan biosynthesis. Proteins placed by automatic annotation (unreviewed entries).

Other members. Genes: CEJ45_21310 (A0A225SMX1), CEJ45_21300 (A0A225SPI2)
